Cell cycle organisation > DNA replication > initiation > replicated DNA checkpoint protein (TopBP1)
Ananas comosus, MapMan bin assignment (PLAZA 5.0)

Identifier: 13.2.2.4
Parent bin: Cell cycle organisation > DNA replication > initiation

Genes assigned to this bin (1):
- Aco001798
